Streptomycin biosynthesis - Chelativorans sp. AA-79
KEGG pathway chea00521
Organism: Chelativorans sp. AA-79 (Prokaryotes > Bacteria > Alphaproteobacteria > Chelativorans)
The steps and any description are KEGG's general ones. This genome's genes are matched to them by orthology.
Class: Metabolism > Biosynthesis of other secondary metabolites

Streptomycin is an aminocyclitol-aminoglycoside antibiotic produced by Streptomyces griseus. Streptomycin consists of aminocyclitol (streptidine), 6-deoxyhexose (streptose), and N-methyl-L-glucosamine moieties, which are formed by independent biosynthetic pathways. All of the moieties are derived from D-glucose. The streptidine moiety is synthesized via myo-inositol, which is then oxidized at C-1 and transaminated to give scyllo-inosamine. After phosphorylation, the compound is transamidinated by arginine. The same procedure is repeated at the C-3 position. The streptose moiety is made from D-glucose via a dTDP-glucose pathway. The exact biosynthetic route for the N-methyl-L-glucosamine moiety is unknown, though the biosynthetic gene cluster have been proposed.

dTDP-L-Rha biosynthesis, Glc-1P => dTDP-L-Rha (module M00793, complete in this genome)
1. D-Glucose 1-phosphate => dTDP-glucose. dTTP + D-Glucose 1-phosphate <=> Diphosphate + dTDP-glucose (R02328, EC 2.7.7.24). Catalysed by glucose-1-phosphate thymidylyltransferase: rfbA (PVE73_04590), PVE73_05510.
2. dTDP-glucose => dTDP-4-oxo-6-deoxy-D-glucose. dTDP-glucose <=> dTDP-4-oxo-6-deoxy-D-glucose + H2O (R06513, EC 4.2.1.46). Catalysed by dTDP-glucose 4,6-dehydratase: rfbB (PVE73_04580).
3. dTDP-4-oxo-6-deoxy-D-glucose <=> dTDP-4-dehydro-beta-L-rhamnose (R06514, EC 5.1.3.13). Catalysed by dTDP-4-dehydrorhamnose 3,5-epimerase: rfbC (PVE73_04585).
4. dTDP-4-dehydro-beta-L-rhamnose => dTDP-L-rhamnose. dTDP-L-rhamnose + NADP+ <=> dTDP-4-dehydro-beta-L-rhamnose + NADPH + H+ (R02777, EC 1.1.1.133). Catalysed by dTDP-4-dehydrorhamnose reductase: rfbD (PVE73_04575).

Further reactions
D-Glucose 1-phosphate <=> D-Glucose 6-phosphate (R08639, EC 5.4.2.2). Catalysed by phosphomannomutase / phosphoglucomutase: PVE73_17040.
D-Glucose 6-phosphate <=> 1D-myo-Inositol 3-phosphate (R07324, EC 5.5.1.4). Catalysed by myo-inositol-1-phosphate synthase: PVE73_05495.
1D-myo-Inositol 3-phosphate => myo-Inositol. 1D-myo-Inositol 3-phosphate + H2O <=> myo-Inositol + Orthophosphate (R01187, EC 3.1.3.25). Catalysed by myo-inositol-1(or 4)-monophosphatase: PVE73_03180, PVE73_19270, PVE73_20465.
myo-Inositol => 2,4,6/3,5-Pentahydroxycyclohexanone. myo-Inositol + NAD+ <=> 2,4,6/3,5-Pentahydroxycyclohexanone + NADH + H+ (R01183, EC 1.1.1.18). Catalysed by myo-inositol 2-dehydrogenase / D-chiro-inositol 1-dehydrogenase: iolG (PVE73_20290).
D-Glucose => D-Glucose 6-phosphate. ATP + D-Glucose <=> ADP + D-Glucose 6-phosphate (R00299, EC 2.7.1.2). Catalysed by glucokinase: PVE73_00550, glk (PVE73_07270).

Compounds on the reference map, across all species
D-Glucose; D-Glucose 6-phosphate; D-Glucose 1-phosphate; myo-Inositol; Streptomycin; dTDP-4-dehydro-beta-L-rhamnose; 2,4,6/3,5-Pentahydroxycyclohexanone; dTDP-glucose; Streptidine 6-phosphate; Streptomycin 6-phosphate; 1-Amino-1-deoxy-scyllo-inositol; Dihydrostreptomycin 6-phosphate; 1-Amino-1-deoxy-scyllo-inositol 4-phosphate; 1-Guanidino-1-deoxy-scyllo-inositol 4-phosphate; 1D-1-Guanidino-3-amino-1,3-dideoxy-scyllo-inositol; dTDP-L-rhamnose; dTDP-L-dihydrostreptose; 1D-myo-Inositol 3-phosphate; 1-Guanidino-1-deoxy-scyllo-inositol; 1D-1-Guanidino-1-deoxy-3-dehydro-scyllo-inositol; O-(1->4)-alpha-L-Dihydrostreptosyl-streptidine 6-phosphate; NDP-N-methyl-L-glucosamine; N1-Amidinostreptamine 6-phosphate; dTDP-4-oxo-6-deoxy-D-glucose

Modules complete in this genome
dTDP-L-Rha biosynthesis, Glc-1P => dTDP-L-Rha (M00793)

Drugs
Streptomycin (INN)

Related pathways
Polyketide sugar unit biosynthesis
